Pathway: Riboflavin metabolism - Brenneria izadpanahii
KEGG pathway biz00740
Organism: Brenneria izadpanahii (Prokaryotes > Bacteria > Enterobacteria > Brenneria)
Projected from a reference pathway through KEGG orthologs, so not all of it need apply to this organism.
Class: Metabolism > Metabolism of cofactors and vitamins

## Riboflavin biosynthesis, plants and bacteria, GTP => riboflavin/FMN/FAD (module M00125, complete in this genome)
1. GTP => 2,5-Diamino-6-(5-phospho-D-ribosylamino)pyrimidin-4(3H)-one. GTP + 4 H2O <=> Formate + 2,5-Diamino-6-(5-phospho-D-ribosylamino)pyrimidin-4(3H)-one + 2 Orthophosphate (R00425, EC 3.5.4.25). Catalysed by GTP cyclohydrolase II: ribA (HC231_12080).
2. 2,5-Diamino-6-(5-phospho-D-ribosylamino)pyrimidin-4(3H)-one => 5-Amino-6-(5'-phosphoribosylamino)uracil. 2,5-Diamino-6-(5-phospho-D-ribosylamino)pyrimidin-4(3H)-one + H2O <=> 5-Amino-6-(5'-phosphoribosylamino)uracil + Ammonia (R03459, EC 3.5.4.26). Catalysed by diaminohydroxyphosphoribosylaminopyrimidine deaminase / 5-amino-6-(5-phosphoribosylamino)uracil reductase: ribD (HC231_17565).
3. 5-Amino-6-(5'-phosphoribosylamino)uracil => 5-Amino-6-(5'-phospho-D-ribitylamino)uracil. 5-Amino-6-(5'-phospho-D-ribitylamino)uracil + NADP+ <=> 5-Amino-6-(5'-phosphoribosylamino)uracil + NADPH + H+ (R03458, EC 1.1.1.193). Catalysed by diaminohydroxyphosphoribosylaminopyrimidine deaminase / 5-amino-6-(5-phosphoribosylamino)uracil reductase: ribD.
4. 5-Amino-6-(5'-phospho-D-ribitylamino)uracil => 5-Amino-6-(1-D-ribitylamino)uracil. 5-Amino-6-(5'-phospho-D-ribitylamino)uracil + H2O <=> 5-Amino-6-(1-D-ribitylamino)uracil + Orthophosphate (R07280, EC 3.1.3.104). Catalysed by FMN hydrolase / 5-amino-6-(5-phospho-D-ribitylamino)uracil phosphatase: yigB (HC231_01465).
5. New starting compound: D-Ribulose 5-phosphate => L-3,4-Dihydroxybutan-2-one 4-phosphate. D-Ribulose 5-phosphate <=> L-3,4-Dihydroxybutan-2-one 4-phosphate + Formate (R07281, EC 4.1.99.12). Catalysed by 3,4-dihydroxy 2-butanone 4-phosphate synthase: ribB (HC231_18970).
6. 5-Amino-6-(1-D-ribitylamino)uracil + L-3,4-Dihydroxybutan-2-one 4-phosphate => 6,7-Dimethyl-8-(D-ribityl)lumazine. 5-Amino-6-(1-D-ribitylamino)uracil + L-3,4-Dihydroxybutan-2-one 4-phosphate <=> 6,7-Dimethyl-8-(D-ribityl)lumazine + 2 H2O + Orthophosphate (R04457, EC 2.5.1.78). Catalysed by 6,7-dimethyl-8-ribityllumazine synthase: ribE (HC231_17560).
7. 6,7-Dimethyl-8-(D-ribityl)lumazine => Riboflavin. 2 6,7-Dimethyl-8-(D-ribityl)lumazine <=> Riboflavin + 5-Amino-6-(1-D-ribitylamino)uracil (R00066, EC 2.5.1.9). Catalysed by riboflavin synthase: HC231_12185.
8. Riboflavin => FMN. ATP + Riboflavin <=> ADP + FMN (R00549, EC 2.7.1.26). Catalysed by riboflavin kinase / FMN adenylyltransferase: ribF (HC231_03255).
9. FMN => FAD. ATP + FMN <=> Diphosphate + FAD (R00161, EC 2.7.7.2). Catalysed by riboflavin kinase / FMN adenylyltransferase: ribF.

## Further reactions
FMN => Riboflavin. FMN + H2O <=> Riboflavin + Orthophosphate (R00548, EC 3.1.3.102). Catalysed by FMN hydrolase / 5-amino-6-(5-phospho-D-ribitylamino)uracil phosphatase: yigB.
Riboflavin => Reduced riboflavin. Reduced riboflavin + NADP+ <=> Riboflavin + NADPH + H+ (R05707, EC 1.5.1.41). Catalysed by NAD(P)H-flavin reductase: fre (HC231_01095).
FMN => Reduced FMN. Reduced FMN + NAD+ <=> FMN + NADH + H+ (R05705, EC 1.5.1.41). Catalysed by NAD(P)H-flavin reductase: fre.
Dimethylallyl phosphate + Reduced FMN => Prenylated FMNH2. Dimethylallyl phosphate + Reduced FMN <=> Prenylated FMNH2 + Orthophosphate (R11225, EC 2.5.1.129). Catalysed by flavin prenyltransferase: HC231_07120, HC231_12250, HC231_12400.
FMN => Reduced FMN. Reduced FMN + NADP+ <=> FMN + NADPH + H+ (R05706, EC 1.5.1.38). Catalysed by FMN reductase: ssuE (HC231_12815).
Riboflavin => Reduced riboflavin. Reduced riboflavin + NAD+ <=> Riboflavin + NADH + H+ (R09750, EC 1.5.1.41). Catalysed by NAD(P)H-flavin reductase: fre.
Dimethylallyl diphosphate => Dimethylallyl phosphate. Dimethylallyl diphosphate + H2O <=> Dimethylallyl phosphate + Orthophosphate (R12896, EC 3.6.1.-). Catalysed by ADP-ribose diphosphatase: nudF (HC231_21775); phosphatase NudJ: HC231_10065.
Prenol => Dimethylallyl phosphate. Prenol + ATP <=> Dimethylallyl phosphate + ADP (R12897, EC 2.7.1.-). Catalysed by hydroxyethylthiazole kinase: thiM (HC231_06520).

## Modules complete in this genome
Riboflavin biosynthesis, plants and bacteria, GTP => riboflavin/FMN/FAD (M00125)
